EMBL GEMs Fervidobacterium pennivorans DSM 9078: Pentose phosphate pathway
Organism: Fervidobacterium pennivorans DSM 9078
10 reactions and 11 genes.
The model file names no subsystems; reactions are grouped by the subsystem or pathway that their identifiers have in BiGG, VMH, KEGG or MetaCyc, so a group may be only a fragment of its pathway.

1. 2-dehydro-3-deoxy-phosphogluconate aldolase (EDA), EC 4.1.2.55
   2-Dehydro-3-deoxy-D-gluconate 6-phosphate -> Glyceraldehyde 3-phosphate + Pyruvate  (cytosol)
   Genes: WP_014450759.1

2. Transaldolase (TALA), EC 2.2.1.2
   Glyceraldehyde 3-phosphate + Sedoheptulose 7-phosphate <-> D-Erythrose 4-phosphate + D-Fructose 6-phosphate  (cytosol)
   Genes: WP_014452365.1

3. Sedoheptulose 1,7-bisphosphate D-glyceraldehyde-3-phosphate-lyase (FBA3), EC 4.1.2.13
   Sedoheptulose 1,7-bisphosphate <-> Dihydroxyacetone phosphate + D-Erythrose 4-phosphate  (cytosol)
   Genes: WP_014451093.1

4. Transketolase (TKT2), EC 2.2.1.1
   D-Erythrose 4-phosphate + D-Xylulose 5-phosphate <-> D-Fructose 6-phosphate + Glyceraldehyde 3-phosphate  (cytosol)
   Genes: WP_041262907.1 or (WP_014451760.1 and WP_014451761.1)

5. Transketolase (TKT1), EC 2.2.1.1
   Alpha-D-Ribose 5-phosphate + D-Xylulose 5-phosphate <-> Glyceraldehyde 3-phosphate + Sedoheptulose 7-phosphate  (cytosol)
   Genes: WP_041262907.1 or (WP_014451760.1 and WP_014451761.1)

6. Phosphofructokinase (s7p) (PFK_3), EC 2.7.1.11
   ATP + Sedoheptulose 7-phosphate -> ADP + H+ + Sedoheptulose 1,7-bisphosphate  (cytosol)
   Genes: WP_014452247.1

7. Glucose 6 phosphate isomerase (G6PI), EC 5.3.1.9
   D-Glucose 6-phosphate <-> Beta D glucose 6 phosphate  (cytosol)

8. Phosphogluconate dehydrogenase (GND), EC 1.1.1.44
   6-Phospho-D-gluconate + Nicotinamide adenine dinucleotide phosphate -> CO2 + Nicotinamide adenine dinucleotide phosphate - reduced + D-Ribulose 5-phosphate  (cytosol)
   Genes: WP_052312860.1

9. Ribulose 5-phosphate 3-epimerase (RPE), EC 5.1.3.1
   D-Ribulose 5-phosphate <-> D-Xylulose 5-phosphate  (cytosol)
   Genes: WP_014451640.1

10. Ribose-5-phosphate isomerase (RPI), EC 5.3.1.6
   Alpha-D-Ribose 5-phosphate <-> D-Ribulose 5-phosphate  (cytosol)
   Genes: WP_014451544.1 or WP_014451757.1

Genes: WP_014450759.1, WP_014451093.1, WP_052312860.1, WP_014452247.1, WP_014451640.1, WP_014451544.1, WP_014451757.1, WP_014452365.1, WP_041262907.1, WP_014451760.1, WP_014451761.1